Minicystis-rosea (paromita98/RECONSTRUCTION-OF-GENOME-SCALE-METABOLIC-MODEL): Amaryllidacea alkaloids biosynthesis
Organism: Minicystis rosea
8 reactions and 7 genes.

reaction | equation | compartment | EC | gene rule | PMID
rxn00529_c0: L-tyrosine carboxy-lyase (tyramine-forming) | H+ + L-Tyrosine -> CO2 + Tyramine | cytosol | 4.1.1.28, 4.1.1.25 | NZ_CP016211_1_11373422_11374807 or NZ_CP016211_1_15368394_15369776 | -
rxn01182_c0: 4-Coumarate:CoA ligase (AMP-forming) | ATP + CoA + 4-Coumarate -> H+ + AMP + PPi + 4-Coumaroyl-CoA | cytosol | 6.2.1.12 | NZ_CP016211_1_5548395_5550164 | -
rxn01427_c0: Caffeate:CoA ligase (AMP-forming) | ATP + CoA + Caffeate -> H+ + AMP + PPi + Caffeoyl-CoA | cytosol | 6.2.1.12 | NZ_CP016211_1_5548395_5550164 | -
rxn01499_c0: 3,4-Dihydroxy-L-phenylalanine carboxy-lyase | H+ + L-Dopa -> CO2 + Dopamine | cytosol | 4.1.1.28, 4.1.1.25 | NZ_CP016211_1_11373422_11374807 or NZ_CP016211_1_15368394_15369776 | -
rxn01571_c0: Ferulate:CoA ligase (AMP-forming) | ATP + CoA + Ferulate -> H+ + AMP + PPi + Feruloyl-CoA | cytosol | 6.2.1.12 | NZ_CP016211_1_13304001_13305551 or NZ_CP016211_1_4373717_4372296 or NZ_CP016211_1_5282136_5280625 or NZ_CP016211_1_5548395_5550164 or NZ_CP016211_1_8035431_8036960 | -
rxn01590_c0: Sinapate:CoA ligase (AMP-forming) | ATP + CoA + Sinapate -> H+ + AMP + PPi + Sinapoyl-CoA | cytosol | 6.2.1.12 | NZ_CP016211_1_5548395_5550164 | -
rxn01613_c0: trans-Cinnamate:CoA ligase (AMP-forming) | ATP + CoA + (E)-Cinnamate -> H+ + AMP + PPi + Cinnamoyl-CoA | cytosol | 6.2.1.12 | NZ_CP016211_1_5548395_5550164 | -
rxn04437_c0: 4-coumarate:CoA ligase (AMP-forming) | ATP + CoA + 5-Hydroxyferulate -> AMP + PPi + 5-Hydroxyferuloyl-CoA | cytosol | 6.2.1.12 | NZ_CP016211_1_5548395_5550164 | -